Membrane Metabolism in Actinomadura rifamycini DSM 43936
Subsystem of EMBL GEMs Actinomadura rifamycini DSM 43936, a genome-scale metabolic model of Actinomadura rifamycini DSM 43936. It holds 12 reactions and 3 genes.
The model file names no subsystems; reactions are grouped by the subsystem or pathway that their identifiers have in BiGG, VMH, KEGG or MetaCyc, so a group may be only a fragment of its pathway.

reaction | equation | compartment | EC | gene rule | PMID
FASm220 | 3 H+ + (S)-Methylmalonyl-CoA + 2 NADPH + Arachidic acid => CO2 + CoA + H2O + 2 NADP+ + Methyl behenic acid | cytosol | - | WP_084550937.1 | -
FASm240 | 3 H+ + (S)-Methylmalonyl-CoA + 2 NADPH + Methyl behenic acid => CO2 + CoA + H2O + 2 NADP+ + Dimethyl lignoceric acid | cytosol | - | WP_084550937.1 | -
FASm260 | 3 H+ + (S)-Methylmalonyl-CoA + 2 NADPH + Dimethyl lignoceric acid => CO2 + CoA + H2O + 2 NADP+ + Tri-methyl hexacosanoate | cytosol | - | WP_084550937.1 | -
FASm280 | 3 H+ + (S)-Methylmalonyl-CoA + 2 NADPH + Tri-methyl hexacosanoate => CO2 + CoA + H2O + 2 NADP+ + Tetra-methyl octacosanoate | cytosol | - | WP_084550937.1 | -
PDIMAS | 2 H+ + 2 Tetra-methyl octacosanoate + Phthiocerol A => 2 H2O + Phthiocerol dimycocerosate A (Mtb) | cytosol | - | WP_026404559.1 | -
ARACHTA | Acyl carrier protein + Arachidyl coenzyme A <=> CoA + Eicosanoyl-ACP (n-C20:0) | cytosol | - | - | -
PREPTHS | 14 H+ + 2 Malonyl-CoA + 2 (S)-Methylmalonyl-CoA + 10 NADPH + Eicosanoyl-ACP (n-C20:0) => 2 CO2 + 4 CoA + 5 H2O + 10 NADP+ + Phthiocerol precursor bound ACP | cytosol | - | - | -
PREPHACPH | H2O + Phthiocerol precursor bound ACP => Acyl carrier protein + H+ + Phthiocerol precursor | cytosol | - | WP_051301105.1 | -
PREPTTA | Acyl carrier protein + Phthiocerol precursor bound coenzyme A <=> CoA + Phthiocerol precursor bound ACP | cytosol | - | - | -
FACOALPREPH | ATP + CoA + Phthiocerol precursor => AMP + Diphosphate + Phthiocerol precursor bound coenzyme A | cytosol | - | WP_026404559.1 | -
PHTHDLS | H+ + Phthiocerol precursor => CO2 + Phthiodolone | cytosol | - | - | -
PHTHS | S-Adenosyl-L-methionine + NADPH + Phthiodolone => S-Adenosyl-L-homocysteine + NADP+ + Phthiocerol A | cytosol | - | - | -